Path2Models BMID000000140887: Pyrimidine metabolism
Organism: Monosiga brevicollis MX1
61 reactions and 61 genes.
The model assigns no subsystems; reactions are grouped by the KEGG pathway of their KEGG reaction, so a group may be only a fragment of its pathway. Arrows are two-way because the pipeline did not curate directions.

1. Orotidine-5'-phosphate:diphosphate phospho-alpha-D-ribosyl-transferase (MNXR55810_i), EC 2.4.2.10
   orotate + 5-phosphoribosyl diphosphate <-> diphosphate(3-) + orotidine 5'-phosphate(3-)  (intracellular)
   Genes: MONBRDRAFT_32885

2. orotidine-5'-phosphate carboxy-lyase (UMP-forming) (MNXR3967_i), EC 4.1.1.23
   H(+) + orotidine 5'-phosphate(3-) <-> CO(2) + UMP(2-)  (intracellular)
   Genes: MONBRDRAFT_32885

3. ATP:UMP phosphotransferase (MNXR56029_i), EC 2.7.4.14, 2.7.4.22, 2.7.4.25, 2.7.4.4
   UDP + ADP <-> ATP + UMP(2-)  (intracellular)
   Genes: MONBRDRAFT_29132 or MONBRDRAFT_8333

4. UDP phosphohydrolase (MNXR55754_i), EC 3.1.3.31, 3.6.1.15, 3.6.1.22, 3.6.1.42, 3.6.1.5, 3.6.1.6, 3.6.1.9, 3.6.4.9
   UDP + H2O <-> H(+) + UMP(2-) + phosphate  (intracellular)
   Genes: MONBRDRAFT_2652 or MONBRDRAFT_28836 or MONBRDRAFT_28117

5. UMP:diphosphate phospho-alpha-D-ribosyltransferase (MNXR56037_i), EC 2.4.2.9
   uracil + 5-phosphoribosyl diphosphate <-> diphosphate(3-) + UMP(2-)  (intracellular)
   Genes: MONBRDRAFT_28660

6. UTP:RNA uridylyltransferase (MNXR59158_i), EC 2.7.7.48, 2.7.7.52, 2.7.7.6
   diphosphate(3-) + A 3'-phosphopolynucleotide <-> UTP (3-) + A 3'-phosphopolynucleotide  (intracellular)
   Genes: MONBRDRAFT_12630 or MONBRDRAFT_15585 or MONBRDRAFT_16642 or MONBRDRAFT_18537 or MONBRDRAFT_24957 or MONBRDRAFT_26625 or MONBRDRAFT_28021 or MONBRDRAFT_30048 or MONBRDRAFT_31053 or MONBRDRAFT_31260 or MONBRDRAFT_31337 or MONBRDRAFT_31562 or MONBRDRAFT_32960 or MONBRDRAFT_34021 or MONBRDRAFT_35969 or MONBRDRAFT_38135 or MONBRDRAFT_38678 or MONBRDRAFT_39165 or MONBRDRAFT_7890 or MONBRDRAFT_8754

7. polyribonucleotide:phosphate uridylyltransferase (MNXR59153_i), EC 2.7.7.8
   UDP + A 3'-phosphopolynucleotide <-> A 3'-phosphopolynucleotide + phosphate  (intracellular)
   Genes: MONBRDRAFT_34325

8. CTP:RNA cytidylyltransferase (DNA-directed) (MNXR59157_i), EC 2.7.7.48, 2.7.7.6
   A 3'-phosphopolynucleotide + CTP(3-) <-> diphosphate(3-) + A 3'-phosphopolynucleotide  (intracellular)
   Genes: MONBRDRAFT_12630 or MONBRDRAFT_15585 or MONBRDRAFT_16642 or MONBRDRAFT_18537 or MONBRDRAFT_24957 or MONBRDRAFT_26625 or MONBRDRAFT_28021 or MONBRDRAFT_30048 or MONBRDRAFT_31053 or MONBRDRAFT_31260 or MONBRDRAFT_31337 or MONBRDRAFT_31562 or MONBRDRAFT_32960 or MONBRDRAFT_34021 or MONBRDRAFT_35969 or MONBRDRAFT_38135 or MONBRDRAFT_38678 or MONBRDRAFT_39165 or MONBRDRAFT_7890 or MONBRDRAFT_8754

9. polyribonucleotide:phosphate cytidylyltransferase (MNXR59155_i), EC 2.7.7.8
   CDP + A 3'-phosphopolynucleotide <-> A 3'-phosphopolynucleotide + phosphate  (intracellular)
   Genes: MONBRDRAFT_34325

10. Deoxycytidine triphosphate:DNA deoxynucleotidyltransferase (DNA-directed) (MNXR14584_i), EC 2.7.7.7
   diphosphate(3-) + DNA <-> dCTP(3-) + DNA  (intracellular)
   Genes: MONBRDRAFT_107 or MONBRDRAFT_15015 or MONBRDRAFT_23443 or MONBRDRAFT_25230 or MONBRDRAFT_27827 or MONBRDRAFT_29660 or MONBRDRAFT_29731 or MONBRDRAFT_32834 or MONBRDRAFT_39071 or MONBRDRAFT_5881 or MONBRDRAFT_14379 or MONBRDRAFT_624

11. dCTP:uridine 5'-phosphotransferase (MNXR59354_i), EC 2.7.1.48
   2 H(+) + dCDP + UMP(2-) <-> uridine + dCTP(3-)  (intracellular)
   Genes: MONBRDRAFT_17791

12. dCTP:cytidine 5'-phosphotransferase (MNXR59359_i), EC 2.7.1.48
   2 H(+) + CMP + dCDP <-> cytidine + dCTP(3-)  (intracellular)
   Genes: MONBRDRAFT_17791

13. ATP:cytidine 5'-phosphotransferase (MNXR1376_i), EC 2.7.1.-, 2.7.1.48, 2.7.1.76
   H(+) + CMP + ADP <-> ATP + cytidine  (intracellular)
   Genes: MONBRDRAFT_17791

14. UTP:cytidine 5'-phosphotransferase (MNXR59163_i), EC 2.7.1.48
   2 H(+) + UDP + CMP <-> UTP (3-) + cytidine  (intracellular)
   Genes: MONBRDRAFT_17791

15. GTP:cytidine 5'-phosphotransferase (MNXR55181_i), EC 2.7.1.-, 2.7.1.48
   H(+) + cytidine + GTP <-> H(+) + GDP(2-) + CMP  (intracellular)
   Genes: MONBRDRAFT_17791

16. GTP:uridine 5'-phosphotransferase (MNXR56043_i), EC 2.7.1.48
   H(+) + uridine + GTP <-> H(+) + GDP(2-) + UMP(2-)  (intracellular)
   Genes: MONBRDRAFT_17791

17. ATP:uridine 5'-phosphotransferase (MNXR5306_i), EC 2.7.1.48
   H(+) + ADP + UMP(2-) <-> uridine + ATP  (intracellular)
   Genes: MONBRDRAFT_17791

18. UTP:uridine 5'-phosphotransferase (MNXR59210_i), EC 2.7.1.48
   2 H(+) + UDP + UMP(2-) <-> UTP (3-) + uridine  (intracellular)
   Genes: MONBRDRAFT_17791

19. ITP:uridine 5'-phosphotransferase (MNXR56044_i), EC 2.7.1.48
   2 H(+) + UMP(2-) + IDP <-> uridine + ITP(3-)  (intracellular)
   Genes: MONBRDRAFT_17791

20. ITP:cytidine 5'-phosphotransferase (MNXR59209_i), EC 2.7.1.48
   2 H(+) + CMP + IDP <-> cytidine + ITP(3-)  (intracellular)
   Genes: MONBRDRAFT_17791

21. dATP:cytidine 5'-phosphotransferase (MNXR59265_i), EC 2.7.1.48
   H(+) + CMP + dADP <-> dATP + cytidine  (intracellular)
   Genes: MONBRDRAFT_17791

22. dGTP:cytidine 5'-phosphotransferase (MNXR59318_i), EC 2.7.1.48
   2 H(+) + CMP + dGDP <-> cytidine + dGTP(3-)  (intracellular)
   Genes: MONBRDRAFT_17791

23. dTTP:cytidine 5'-phosphotransferase (MNXR59319_i), EC 2.7.1.48
   2 H(+) + dTDP + CMP <-> cytidine + dTTP(3-)  (intracellular)
   Genes: MONBRDRAFT_17791

24. dUTP:cytidine 5'-phosphotransferase (MNXR59360_i), EC 2.7.1.48
   2 H(+) + CMP + dUDP <-> cytidine + dUTP(3-)  (intracellular)
   Genes: MONBRDRAFT_17791

25. dUTP:uridine 5'-phosphotransferase (MNXR59355_i), EC 2.7.1.48
   2 H(+) + dUDP + UMP(2-) <-> uridine + dUTP(3-)  (intracellular)
   Genes: MONBRDRAFT_17791

26. dUTP nucleotidohydrolase (MNXR1816_i), EC 3.6.1.19, 3.6.1.23
   H2O + dUTP(3-) <-> H(+) + diphosphate(3-) + dUMP  (intracellular)
   Genes: MONBRDRAFT_21377 or MONBRDRAFT_13033

27. dCMP aminohydrolase (MNXR1461_i), EC 3.5.4.12, 3.5.4.14
   H(+) + H2O + dCMP(2-) <-> NH4(+) + dUMP  (intracellular)
   Genes: MONBRDRAFT_3136 or MONBRDRAFT_33129

28. ATP:dUMP phosphotransferase (MNXR56041_i), EC 2.7.4.14, 2.7.4.22, 2.7.4.25, 2.7.4.4, 2.7.4.9, 2.7.4.-
   dUDP + ADP <-> dUMP + ATP  (intracellular)
   Genes: MONBRDRAFT_13883

29. UTP:ammonia ligase (ADP-forming) (MNXR1317_i), EC 6.3.4.2
   2 H(+) + CTP(3-) + ADP + phosphate <-> UTP (3-) + NH4(+) + ATP  (intracellular)
   Genes: MONBRDRAFT_14740

30. ATP:UDP phosphotransferase (MNXR55759_i), EC 2.7.4.6
   H(+) + UDP + ATP <-> UTP (3-) + ADP  (intracellular)
   Genes: MONBRDRAFT_11267 or MONBRDRAFT_15435 or MONBRDRAFT_19073 or MONBRDRAFT_38924

31. UTP:L-glutamine amido-ligase (ADP-forming) (MNXR32700_i), EC 6.3.4.2
   2 H(+) + CTP(3-) + ADP + L-glutamate + phosphate <-> UTP (3-) + H2O + ATP + L-glutamine zwitterion  (intracellular)
   Genes: MONBRDRAFT_14740

32. hydrogen-carbonate:L-glutamine amido-ligase (ADP-forming, carbamate-phosphorylating) (MNXR33037_i), EC 6.3.5.5
   H2O + 2 ATP + L-glutamine zwitterion + bicarbonate <-> 2 H(+) + carbamoyl phosphate(2-) + 2 ADP + L-glutamate + phosphate  (intracellular)
   Genes: MONBRDRAFT_37518

33. carbamoyl-phosphate:L-aspartate carbamoyltransferase (MNXR856_i), EC 2.1.3.2
   H(+) + N-carbamoyl-L-aspartate(2-) + phosphate <-> carbamoyl phosphate(2-) + L-aspartate(1-)  (intracellular)
   Genes: MONBRDRAFT_37518

34. UTP phosphohydrolase (MNXR55756_i), EC 3.1.3.31, 3.1.3.8, 3.6.1.15, 3.6.1.28, 3.6.1.3, 3.6.1.39, 3.6.1.5, 3.6.1.6, 3.6.1.9, 3.6.3.44, 3.6.4.1, 3.6.4.12, 3.6.4.13, 3.6.4.2, 3.6.4.8, 3.6.4.9
   H(+) + H(+) + UDP + phosphate <-> UTP (3-) + H2O  (intracellular)
   Genes: MONBRDRAFT_28117

35. Uridine triphosphate pyrophosphohydrolase (MNXR3903_i), EC 3.1.3.31, 3.1.4.1, 3.6.1.19, 3.6.1.23, 3.6.1.8, 3.6.1.9
   H(+) + diphosphate(3-) + UMP(2-) <-> UTP (3-) + H2O  (intracellular)
   Genes: MONBRDRAFT_13033

36. deoxythymidine triphosphate:DNA deoxynucleotidyltransferase (DNA-directed) (MNXR14585_i), EC 2.7.7.7
   diphosphate(3-) + DNA <-> dTTP(3-) + DNA  (intracellular)
   Genes: MONBRDRAFT_107 or MONBRDRAFT_15015 or MONBRDRAFT_23443 or MONBRDRAFT_25230 or MONBRDRAFT_27827 or MONBRDRAFT_29660 or MONBRDRAFT_29731 or MONBRDRAFT_32834 or MONBRDRAFT_39071 or MONBRDRAFT_5881 or MONBRDRAFT_14379 or MONBRDRAFT_624

37. dTTP:uridine 5'-phosphotransferase (MNXR59320_i), EC 2.7.1.48
   2 H(+) + dTDP + UMP(2-) <-> uridine + dTTP(3-)  (intracellular)
   Genes: MONBRDRAFT_17791

38. ATP:dTDP phosphotransferase (MNXR55761_i), EC 2.7.4.6
   H(+) + dTDP + ATP <-> dTTP(3-) + ADP  (intracellular)
   Genes: MONBRDRAFT_11267 or MONBRDRAFT_15435 or MONBRDRAFT_19073 or MONBRDRAFT_38924

39. dTTP nucleotidohydrolase (MNXR55791_i), EC 3.6.1.15, 3.6.1.39, 3.6.1.5
   H2O + dTTP(3-) <-> H(+) + dTDP + phosphate  (intracellular)
   Genes: MONBRDRAFT_28117

40. ATP:dTMP phosphotransferase (MNXR55303_i), EC 2.7.4.12, 2.7.4.9
   dTDP + ADP <-> dTMP + ATP  (intracellular)
   Genes: MONBRDRAFT_13883

41. dTDP phosphohydrolase (MNXR59078_i), EC 3.1.3.2, 3.6.1.15, 3.6.1.5
   dTDP + H2O <-> H(+) + dTMP + phosphate  (intracellular)
   Genes: MONBRDRAFT_28117

42. dATP:uridine 5'-phosphotransferase (MNXR59266_i), EC 2.7.1.48
   H(+) + dADP + UMP(2-) <-> dATP + uridine  (intracellular)
   Genes: MONBRDRAFT_17791

43. dGTP:uridine 5'-phosphotransferase (MNXR59295_i), EC 2.7.1.48
   2 H(+) + dGDP + UMP(2-) <-> uridine + dGTP(3-)  (intracellular)
   Genes: MONBRDRAFT_17791

44. Uridine:phosphate alpha-D-ribosyltransferase (MNXR4548_i), EC 2.4.2.2, 2.4.2.3
   uridine + phosphate <-> uracil + alpha-D-ribose 1-phosphate(2-)  (intracellular)
   Genes: MONBRDRAFT_28739

45. deoxyuridine:orthophosphate 2-deoxy-D-ribosyltransferase (MNXR1813_i), EC 2.4.2.1, 2.4.2.2, 2.4.2.23, 2.4.2.4
   2'-deoxyuridine + phosphate <-> uracil + 2-deoxy-alpha-D-ribose 1-phosphate(2-)  (intracellular)
   Genes: MONBRDRAFT_14617 or MONBRDRAFT_31810

46. thymidine:phosphate deoxy-alpha-D-ribosyltransferase (MNXR5093_i), EC 2.4.2.2, 2.4.2.4
   thymidine + phosphate <-> thymine + 2-deoxy-alpha-D-ribose 1-phosphate(2-)  (intracellular)
   Genes: MONBRDRAFT_31810

47. ATP:dUDP phosphotransferase (MNXR55763_i), EC 2.7.4.6
   H(+) + ATP + dUDP <-> dUTP(3-) + ADP  (intracellular)
   Genes: MONBRDRAFT_11267 or MONBRDRAFT_15435 or MONBRDRAFT_19073 or MONBRDRAFT_38924

48. ATP:dCDP phosphotransferase (MNXR55764_i), EC 2.7.4.6
   H(+) + ATP + dCDP <-> dCTP(3-) + ADP  (intracellular)
   Genes: MONBRDRAFT_11267 or MONBRDRAFT_15435 or MONBRDRAFT_19073 or MONBRDRAFT_38924

49. (S)-dihydroorotate:quinone oxidoreductase (MNXR59294_i), EC 1.3.5.2
   orotate + a quinol <-> a quinone + (S)-dihydroorotate  (intracellular)
   Genes: MONBRDRAFT_39284

50. (S)-dihydroorotate amidohydrolase (MNXR1576_i), EC 3.5.2.3
   H2O + (S)-dihydroorotate <-> H(+) + N-carbamoyl-L-aspartate(2-)  (intracellular)
   Genes: MONBRDRAFT_27072

51. (S)-dihydroorotate:fumarate oxidoreductase (MNXR9364_i), EC 1.3.98.1
   orotate + succinate(2-) <-> (S)-dihydroorotate + fumarate(2-)  (intracellular)
   Genes: MONBRDRAFT_39284

52. (S)-dihydroorotate:NAD+ oxidoreductase (MNXR5700_i), EC 1.3.1.14, 1.3.3.2, 1.3.99.11
   H(+) + NADH(2-) + orotate <-> (S)-dihydroorotate + NAD(+)  (intracellular)
   Genes: MONBRDRAFT_39284

53. 2'-Deoxyuridine 5'-diphosphate:oxidized-thioredoxin 2'-oxidoreductase (MNXR55892_i), EC 1.17.4.1
   thioredoxin + UDP <-> thioredoxin disulfide + H2O + dUDP  (intracellular)
   Genes: MONBRDRAFT_15279 or MONBRDRAFT_37398

54. NADPH:oxidized-thioredoxin oxidoreductase (MNXR5117_i), EC 1.6.4.5, 1.8.1.9
   H(+) + thioredoxin disulfide + NADPH <-> thioredoxin + NADP(+)  (intracellular)
   Genes: MONBRDRAFT_20369 or MONBRDRAFT_28023

55. 2'-Deoxycytidine diphosphate:oxidized-thioredoxin 2'-oxidoreductase (MNXR55890_i), EC 1.17.4.1
   thioredoxin + CDP <-> thioredoxin disulfide + H2O + dCDP  (intracellular)
   Genes: MONBRDRAFT_15279 or MONBRDRAFT_37398

56. ATP:dCMP phosphotransferase (MNXR55188_i), EC 2.7.4.14, 2.7.4.25, 2.7.4.-
   dCDP + ADP <-> dCMP(2-) + ATP  (intracellular)
   Genes: MONBRDRAFT_29132 or MONBRDRAFT_8333

57. dCDP nucleotidohydrolase (MNXR55753_i), EC 3.6.1.12, 3.6.1.15, 3.6.1.19, 3.6.1.6, 3.6.1.9
   H2O + dCDP <-> H(+) + dCMP(2-) + phosphate  (intracellular)
   Genes: MONBRDRAFT_29132 or MONBRDRAFT_8333

58. CTP phosphohydrolase (MNXR55788_i), EC 3.1.3.2, 3.1.3.8, 3.1.4.16, 3.1.4.37, 3.6.1.15, 3.6.1.28, 3.6.1.3, 3.6.1.5, 3.6.1.6, 3.6.1.9, 3.6.3.44, 3.6.4.1, 3.6.4.12, 3.6.4.13, 3.6.4.2, 3.6.4.8, 3.6.4.9
   H2O + CTP(3-) <-> H(+) + CDP + phosphate  (intracellular)
   Genes: MONBRDRAFT_28117

59. ATP:CDP phosphotransferase (MNXR55760_i), EC 2.7.4.3, 2.7.4.6
   H(+) + CDP + ATP <-> CTP(3-) + ADP  (intracellular)
   Genes: MONBRDRAFT_11267 or MONBRDRAFT_15435 or MONBRDRAFT_19073 or MONBRDRAFT_38924

60. CDP phosphohydrolase (MNXR59079_i), EC 3.1.3.2, 3.1.3.31, 3.1.4.16, 3.1.4.37, 3.6.1.15, 3.6.1.5, 3.6.1.6, 3.6.1.9, 3.6.4.9
   H2O + CDP <-> H(+) + CMP + phosphate  (intracellular)
   Genes: MONBRDRAFT_28117

61. ATP:CMP phosphotransferase (MNXR55182_i), EC 2.7.4.14, 2.7.4.25, 2.7.4.3
   CDP + ADP <-> ATP + CMP  (intracellular)
   Genes: MONBRDRAFT_29132 or MONBRDRAFT_8333